PlantSEED subsystem: Sulfur metabolism

Organism: Erythranthe guttata. PlantSEED functional roles with their genes and reactions; genes were assigned by protein similarity to curated Arabidopsis enzymes.

Sulfate adenylyltransferase (EC 2.7.7.4)
  genes: Migut.G00410.1, Migut.K00683.1, Migut.G00390.1
  PPi + APS => ATP + Sulfate + H+
Sulfite oxidase (EC 1.8.3.1)
  genes: Migut.K01461.1, Migut.F00068.1
  H2O + O2 + Sulfite => H2O2 + Sulfate + H+
Adenylyl-sulfate reductase [glutathione] (EC 1.8.4.9)
  genes: Migut.M01329.1, Migut.H01574.1
  AMP + H+ + Sulfite + Oxidized glutathione <=> 2 GSH + APS
Ferredoxin--sulfite reductase (EC 1.8.7.1)
  genes: Migut.D00608.1
  3 H2O + H2S + 6 Oxidized-ferredoxins <=> 6 H+ + Sulfite + 6 Reduced-ferredoxins

Class: Cofactors; Other; other

MetaCyc pathways covered: sulfite oxidation IV; sulfate activation for sulfonation; assimilatory sulfate reduction II